Pathway: Pantothenate and CoA biosynthesis - Mongoliitalea daihaiensis
KEGG pathway mda00770
Organism: Mongoliitalea daihaiensis (Prokaryotes > Bacteria > Bacteroidota > Mongoliitalea)
The steps and any description are KEGG's general ones. This genome's genes are matched to them by orthology.
Class: Metabolism > Metabolism of cofactors and vitamins

## Coenzyme A biosynthesis, pantothenate => CoA (module M00120, complete in this genome)
1. Pantothenate => D-4'-Phosphopantothenate. ATP + Pantothenate <=> ADP + D-4'-Phosphopantothenate (R03018, EC 2.7.1.33). Catalysed by type III pantothenate kinase: IPZ59_05700, IPZ59_07175.
2. D-4'-Phosphopantothenate => (R)-4'-Phosphopantothenoyl-L-cysteine. CTP + D-4'-Phosphopantothenate + L-Cysteine <=> CMP + Diphosphate + (R)-4'-Phosphopantothenoyl-L-cysteine (R04231, EC 6.3.2.5). Catalysed by phosphopantothenoylcysteine decarboxylase / phosphopantothenate---cysteine ligase: coaBC (IPZ59_02330).
3. (R)-4'-Phosphopantothenoyl-L-cysteine => Pantetheine 4'-phosphate. (R)-4'-Phosphopantothenoyl-L-cysteine <=> Pantetheine 4'-phosphate + CO2 (R03269, EC 4.1.1.36). Catalysed by phosphopantothenoylcysteine decarboxylase / phosphopantothenate---cysteine ligase: coaBC.
4. Pantetheine 4'-phosphate <=> Dephospho-CoA. ATP + Pantetheine 4'-phosphate <=> Diphosphate + Dephospho-CoA (R03035, EC 2.7.7.3). Catalysed by pantetheine-phosphate adenylyltransferase: coaD (IPZ59_12120).
5. Dephospho-CoA => CoA. ATP + Dephospho-CoA <=> ADP + CoA (R00130, EC 2.7.1.24). Catalysed by dephospho-CoA kinase: IPZ59_03160.

## Pantothenate biosynthesis, valine/L-aspartate => pantothenate (module M00119, partly present)
1. L-Valine <=> 3-Methyl-2-oxobutanoic acid. L-Valine + 2-Oxoglutarate <=> 3-Methyl-2-oxobutanoic acid + L-Glutamate (R01214, EC 2.6.1.42). Catalysed by branched-chain amino acid aminotransferase: IPZ59_10935, IPZ59_18570.
2. 3-Methyl-2-oxobutanoic acid => 2-Dehydropantoate. 5,10-Methylenetetrahydrofolate + 3-Methyl-2-oxobutanoic acid + H2O <=> Tetrahydrofolate + 2-Dehydropantoate (R01226, EC 2.1.2.11). Catalysed by 3-methyl-2-oxobutanoate hydroxymethyltransferase: panB (IPZ59_08720).
3. 2-Dehydropantoate <=> (R)-Pantoate. Reaction R02472. No gene is listed for this step.
4. New starting compound: L-Aspartate => beta-Alanine. L-Aspartate <=> beta-Alanine + CO2 (R00489, EC 4.1.1.11). Catalysed by aspartate 1-decarboxylase: IPZ59_06485; tyrosine decarboxylase / aspartate 1-decarboxylase: IPZ59_03945.
5. (R)-Pantoate + beta-Alanine => Pantothenate. ATP + (R)-Pantoate + beta-Alanine <=> AMP + Diphosphate + Pantothenate (R02473, EC 6.3.2.1). Catalysed by pantoate--beta-alanine ligase: IPZ59_06480.

## Further reactions
* 3-Aminopropanal => beta-Alanine. 3-Aminopropanal + NAD+ + H2O <=> beta-Alanine + NADH + H+ (R00904, EC 1.2.1.3). Catalysed by aldehyde dehydrogenase (NAD+): IPZ59_03700.
* CoA + Apo-[acyl-carrier protein] => Acyl-carrier protein + Adenosine 3',5'-bisphosphate. CoA + Apo-[acyl-carrier protein] <=> Adenosine 3',5'-bisphosphate + Acyl-carrier protein (R01625, EC 2.7.8.-). Catalysed by 4'-phosphopantetheinyl transferase: IPZ59_09960.
* Acyl-carrier protein => Pantetheine 4'-phosphate + Apo-[acyl-carrier protein]. Acyl-carrier protein + H2O <=> Pantetheine 4'-phosphate + Apo-[acyl-carrier protein] (R01623, EC 3.1.4.14). Catalysed by acyl carrier protein phosphodiesterase: IPZ59_20060.
* Pyruvate => (S)-2-Acetolactate. (S)-2-Acetolactate + CO2 <=> 2 Pyruvate (R00226, EC 2.2.1.6). Catalysed by acetolactate synthase I/II/III large subunit: ilvB (IPZ59_02430), IPZ59_17040; acetolactate synthase I/III small subunit: ilvN (IPZ59_02425).
* (S)-2-Acetolactate => (R)-2,3-Dihydroxy-3-methylbutanoate. (R)-2,3-Dihydroxy-3-methylbutanoate + NADP+ <=> (S)-2-Acetolactate + NADPH + H+ (R04439, EC 1.1.1.86). Catalysed by ketol-acid reductoisomerase: ilvC (IPZ59_02420).
* (R)-2,3-Dihydroxy-3-methylbutanoate => 3-Methyl-2-oxobutanoic acid. (R)-2,3-Dihydroxy-3-methylbutanoate <=> 3-Methyl-2-oxobutanoic acid + H2O (R04441, EC 4.2.1.9). Catalysed by dihydroxy-acid dehydratase: ilvD (IPZ59_02435).
* Pantetheine => Pantetheine 4'-phosphate. ATP + Pantetheine <=> ADP + Pantetheine 4'-phosphate (R02971, EC 2.7.1.33). Catalysed by type III pantothenate kinase: IPZ59_05700, IPZ59_07175.
* N-((R)-Pantothenoyl)-L-cysteine => (R)-4'-Phosphopantothenoyl-L-cysteine. ATP + N-((R)-Pantothenoyl)-L-cysteine <=> ADP + (R)-4'-Phosphopantothenoyl-L-cysteine (R04391, EC 2.7.1.33). Catalysed by type III pantothenate kinase: IPZ59_05700, IPZ59_07175.

## Modules complete in this genome
* Valine/isoleucine biosynthesis, pyruvate => valine / 2-oxobutanoate => isoleucine (M00019)
* Coenzyme A biosynthesis, pantothenate => CoA (M00120)
